One subsystem of EMBL GEMs Edaphobacillus lindanitolerans MNA4, a genome-scale metabolic model of Edaphobacillus lindanitolerans MNA4: 81 reactions and 72 genes.
The model file names no subsystems; reactions are grouped by the subsystem or pathway that their identifiers have in BiGG, VMH, KEGG or MetaCyc, so a group may be only a fragment of its pathway.

reaction | equation | compartment | EC | gene rule | PMID
4-aminobenzoate synthase | 4-amino-4-deoxychorismate -> 4-Aminobenzoate + H+ + Pyruvate | cytosol | 4.1.3.38 | WP_076758406.1 | -
1-deoxy-D-xylulose 5-phosphate synthase | Glyceraldehyde 3-phosphate + H+ + Pyruvate -> CO2 + 1-deoxy-D-xylulose 5-phosphate | cytosol | 2.2.1.7 | WP_076758371.1 | -
1-deoxy-D-xylulose reductoisomerase | 1-deoxy-D-xylulose 5-phosphate + H+ + NADPH -> 2-C-methyl-D-erythritol 4-phosphate + NADP+ | cytosol | 1.1.1.267 | WP_076756508.1 | -
2-C-methyl-D-erythritol 4-phosphate cytidylyltransferase | 2-C-methyl-D-erythritol 4-phosphate + CTP + H+ -> 4-(cytidine 5'-diphospho)-2-C-methyl-D-erythritol + Diphosphate | cytosol | 2.7.7.60 | WP_076756933.1 or WP_076758770.1 | -
4-(cytidine 5'-diphospho)-2-C-methyl-D-erythritol kinase | 4-(cytidine 5'-diphospho)-2-C-methyl-D-erythritol + ATP -> 2-phospho-4-(cytidine 5'-diphospho)-2-C-methyl-D-erythritol + ADP + H+ | cytosol | 2.7.1.148 | WP_076760162.1 | -
2-C-methyl-D-erythritol 2,4-cyclodiphosphate synthase | 2-phospho-4-(cytidine 5'-diphospho)-2-C-methyl-D-erythritol -> 2-C-methyl-D-erythritol 2,4-cyclodiphosphate + CMP | cytosol | 4.6.1.12 | WP_076758771.1 | -
2C-methyl-D-erythritol 2,4 cyclodiphosphate dehydratase | 2-C-methyl-D-erythritol 2,4-cyclodiphosphate + NADH -> 1-hydroxy-2-methyl-2-(E)-butenyl 4-diphosphate + H2O + NAD+ | cytosol | - | WP_076757734.1 | -
1-hydroxy-2-methyl-2-(E)-butenyl 4-diphosphate reductase (dmpp) | H+ + 1-hydroxy-2-methyl-2-(E)-butenyl 4-diphosphate + NADH -> Dimethylallyl diphosphate + H2O + NAD+ | cytosol | 1.17.1.2 | WP_076756418.1 or WP_076757742.1 | -
Dimethylallyltranstransferase | Dimethylallyl diphosphate + Isopentenyl diphosphate -> Geranyl diphosphate + Diphosphate | cytosol | 2.5.1.1 | WP_076757696.1 | -
Geranyltranstransferase | Geranyl diphosphate + Isopentenyl diphosphate -> Farnesyl diphosphate + Diphosphate | cytosol | 2.5.1.10 | WP_076757696.1 | -
Octaprenyl pyrophosphate synthase | Farnesyl diphosphate + 5 Isopentenyl diphosphate -> All-trans-Octaprenyl diphosphate + 5 Diphosphate | cytosol | 2.5.1.90 | - | -
1,4-dihydroxy-2-naphthoate octaprenyltransferase | 1,4-Dihydroxy-2-naphthoate + All-trans-Octaprenyl diphosphate -> 2-Demethylmenaquinone 8 + CO2 + H+ + Diphosphate | cytosol | - | - | -
Undecaprenyl diphosphate synthase | Farnesyl diphosphate + 8 Isopentenyl diphosphate -> 8 Diphosphate + Undecaprenyl diphosphate | cytosol | 2.5.1, 2.5.1.31, 2.5.1. | - | -
1-hydroxy-2-methyl-2-(E)-butenyl 4-diphosphate reductase (ipdp) | H+ + 1-hydroxy-2-methyl-2-(E)-butenyl 4-diphosphate + NADH -> H2O + Isopentenyl diphosphate + NAD+ | cytosol | 1.17.1.2 | WP_076756418.1 or WP_076757742.1 | -
5-amino-6-(5-phosphoribosylamino)uracil reductase | 5-Amino-6-(5'-phosphoribosylamino)uracil + H+ + NADPH -> 5-Amino-6-(5'-phosphoribitylamino)uracil + NADP+ | cytosol | 1.1.1.193 | WP_076757497.1 or WP_084186568.1 | -
Pyrimidine phosphatase | 5-Amino-6-(5'-phosphoribitylamino)uracil + H2O -> 4-(1-D-Ribitylamino)-5-aminouracil + Phosphate | cytosol | 3.1.3.- | - | -
Riboflavin synthase | 4-(1-D-Ribitylamino)-5-aminouracil + 3,4-dihydroxy-2-butanone 4-phosphate -> 6,7-Dimethyl-8-(1-D-ribityl)lumazine + 2 H2O + Phosphate | cytosol | 2.5.1.78 | WP_076756358.1 or (WP_076756358.1 and WP_076756360.1) | -
Riboflavin synthase | 2 6,7-Dimethyl-8-(1-D-ribityl)lumazine -> 4-(1-D-Ribitylamino)-5-aminouracil + Riboflavin | cytosol | 2.5.1.9 | WP_076756358.1 or (WP_076756358.1 and WP_076756360.1) | -
Riboflavin kinase | ATP + Riboflavin -> ADP + FMN + H+ | cytosol | 2.7.1.26 | WP_076756498.1 | -
FMN adenylyltransferase | ATP + FMN + H+ -> FAD + Diphosphate | cytosol | 2.7.7.2 | WP_076756498.1 | -
FMN reductase | FMN + H+ + NADH -> Reduced FMN + NAD+ | cytosol | 1.5.1.42 | WP_076757673.1 or WP_076759988.1 | -
FMN reductase | FMN + H+ + NADPH -> Reduced FMN + NADP+ | cytosol | 1.5.1.39 | WP_076759988.1 | -
Biotin synthase | Dethiobiotin + 2 Sulfur <-> Biotin + Hydrogen sulfide | cytosol | 2.8.1.6 | - | -
3,4-Dihydroxy-2-butanone-4-phosphate synthase | D-Ribulose 5-phosphate -> 3,4-dihydroxy-2-butanone 4-phosphate + Formate + H+ | cytosol | 4.1.99.12 | WP_076756359.1 | -
Dihydrofolate synthase | ATP + Dihydropteroate + L-Glutamate -> ADP + 7,8-Dihydrofolate + H+ + Phosphate | cytosol | 6.3.2.17 | WP_084186614.1 | -
Dihydrofolate reductase | 7,8-Dihydrofolate + H+ + NADPH <-> NADP+ + 5,6,7,8-Tetrahydrofolate | cytosol | 1.5.1.3 | WP_076757609.1 | -
Glutathione oxidoreductase | Oxidized glutathione + H+ + NADPH <-> 2 Reduced glutathione + NADP+ | cytosol | 1.8.1.7 | - | -
GTP cyclohydrolase I | GTP + H2O -> 2-Amino-4-hydroxy-6-(erythro-1,2,3-trihydroxypropyl)dihydropteridine triphosphate + Formate + H+ | cytosol | 3.5.4.16 | WP_076756410.1 or WP_076758981.1 | -
Dihydroneopterin triphosphate pyrophosphatase | 2-Amino-4-hydroxy-6-(erythro-1,2,3-trihydroxypropyl)dihydropteridine triphosphate + H2O -> Dihydroneopterin monophosphate + H+ + Diphosphate | cytosol | 3.6.1.67 | WP_076756426.1 or WP_076758306.1 or WP_076759158.1 | -
Dihydroneopterin monophosphate dephosphorylase | Dihydroneopterin monophosphate + H2O -> Dihydroneopterin + Phosphate | cytosol | 3.6.1.- | WP_076756426.1 or WP_076758009.1 or WP_076759158.1 | -
GTP diphosphokinase | ATP + GTP -> AMP + Guanosine 3'-diphosphate 5'-triphosphate + H+ | cytosol | 2.7.6.5 | WP_076756697.1 or WP_076757807.1 | -
Guanosine 3'-diphosphate 5'-triphosphate 3'-diphosphatase | Guanosine 3'-diphosphate 5'-triphosphate + H2O -> GTP + Diphosphate | cytosol | 3.1.7.2 | - | -
Hydroxyethylthiazole kinase | 4-Methyl-5-(2-hydroxyethyl)-thiazole + ATP -> 4-Methyl-5-(2-phosphoethyl)-thiazole + ADP + H+ | cytosol | 2.7.1.50 | WP_076758743.1 | -
Thiamine-phosphate diphosphorylase | 2-Methyl-4-amino-5-hydroxymethylpyrimidine diphosphate + 4-Methyl-5-(2-phosphoethyl)-thiazole + H+ -> Diphosphate + Thiamin monophosphate | cytosol | 2.5.1.3 | WP_084186680.1 | -
Thiamine-phosphate kinase | ATP + Thiamin monophosphate -> ADP + Thiamine diphosphate | cytosol | 2.7.4.16 | - | -
Thiamin pyrophosphatase | H2O + Thiamine diphosphate -> H+ + Phosphate + Thiamin monophosphate | cytosol | 3.6.1.15 | WP_076759704.1 | -
Hydroxymethylpyrimidine kinase (ATP) | 4-Amino-5-hydroxymethyl-2-methylpyrimidine + ATP -> 4-Amino-2-methyl-5-phosphomethylpyrimidine + ADP + H+ | cytosol | 2.7.1.49 | WP_076758744.1 | -
Phosphomethylpyrimidine kinase | 4-Amino-2-methyl-5-phosphomethylpyrimidine + ATP -> 2-Methyl-4-amino-5-hydroxymethylpyrimidine diphosphate + ADP | cytosol | 2.7.4.7 | WP_076756837.1 or WP_076758744.1 | -
2-Methyl-4-amino-5-hydroxymethylpyrimidine diphosphatase | 2-Methyl-4-amino-5-hydroxymethylpyrimidine diphosphate + H2O -> 4-Amino-2-methyl-5-phosphomethylpyrimidine + H+ + Phosphate | cytosol | - | WP_076759704.1 | -
Isochorismate synthase | Chorismate <-> Isochorismate | cytosol | 5.4.4.2 | WP_076758320.1 | -
3-methyl-2-oxobutanoate hydroxymethyltransferase | 3-Methyl-2-oxobutanoate + H2O + 5,10-Methylenetetrahydrofolate -> 2-Dehydropantoate + 5,6,7,8-Tetrahydrofolate | cytosol | 2.1.2.11 | WP_076757436.1 | -
2-dehydropantoate 2-reductase | 2-Dehydropantoate + H+ + NADPH -> NADP+ + (R)-Pantoate | cytosol | 1.1.1.169 | WP_084186495.1 | -
Pantothenate synthase | Beta-Alanine + ATP + (R)-Pantoate -> AMP + H+ + (R)-Pantothenate + Diphosphate | cytosol | 6.3.2.1 | WP_076756385.1 | -
Pantothenate kinase | ATP + (R)-Pantothenate -> D-4'-Phosphopantothenate + ADP + H+ | cytosol | 2.7.1.33 | WP_076760124.1 | -
NAD diphosphatase | H2O + NAD+ -> AMP + 2 H+ + NMN | cytosol | 3.6.1.9 | WP_076759938.1 | -
Nicotinamide-nucleotide adenylyltransferase | ATP + H+ + NMN -> NAD+ + Diphosphate | cytosol | 2.7.7.18 | WP_076757778.1 | -
NAD kinase | ATP + NAD+ -> ADP + H+ + NADP+ | cytosol | 2.7.1.23 | WP_076756696.1 | -
NADP phosphatase | H2O + NADP+ -> NAD+ + Phosphate | cytosol | 3.1.3.- | - | -
NAD synthase (nh3) | ATP + Deamino-NAD+ + Ammonium -> AMP + H+ + NAD+ + Diphosphate | cytosol | 6.3.1.5 | WP_076759888.1 | -
Nicotinamidase | H2O + Nicotinamide -> Nicotinate + Ammonium | cytosol | 3.5.1.19 | WP_076758578.1 | -
Octanoate non-lipoylated apo domain ligase | ATP + H+ + Octanoate (n-C8:0) -> AMP + Octanoate (protein bound) + Diphosphate | cytosol | - | WP_076759418.1 | -
Lipoate synthase | [4Fe-4S] iron-sulfur cluster + 2 S-Adenosyl-L-methionine + H+ + NAD+ + Octanoate (protein bound) -> [2Fe-2S] iron-sulfur cluster + 2 5'-Deoxyadenosine + 2 Fe2+ + Lipoate (protein bound) + 2 L-Methionine + NADH | cytosol | - | WP_076759798.1 | -
Biotin synthase | [2Fe-2S] iron-sulfur cluster + S-Adenosyl-L-methionine + Dethiobiotin -> [2Fe-1S] desulfurated iron-sulfur cluster + Biotin + 5'-Deoxyadenosine + H+ + L-Methionine | cytosol | - | - | -
ISC [2Fe-2S] regeneration | [2Fe-1S] desulfurated iron-sulfur cluster + IscS with bound sulfur + IscU scaffold protein -> 4 H+ + IscS sulfur acceptor protein + IscU with bound [2Fe-2S] cluster | cytosol | - | (WP_076757795.1 and WP_076759582.1) or (WP_076758203.1 and WP_076759582.1) | -
ISC Cysteine desulfuration | L-Cysteine + IscS sulfur acceptor protein -> L-Alanine + IscS with bound sulfur | cytosol | - | WP_076757795.1 or WP_076758203.1 | -
ISC [2Fe-2S] Synthesis II | FADH2 + 2 Fe2+ + 2 IscS with bound sulfur + IscU with bound [2Fe-2S] cluster -> FAD + 6 H+ + 2 IscS sulfur acceptor protein + IscU with two bound [2Fe-2S] clusters | cytosol | - | WP_076757795.1 and WP_076759582.1 | -
ISC [4Fe-4S] Reduction | FADH2 + 2 H+ + IscU with two bound [2Fe-2S] clusters -> FAD + IscU with bound [4Fe-4S] cluster | cytosol | - | WP_076759582.1 or (WP_076757795.1 and WP_076759582.1) | -
ISC [4Fe-4S] Transfer | 4 H+ + IscU with bound [4Fe-4S] cluster -> [4Fe-4S] iron-sulfur cluster + IscU scaffold protein | cytosol | - | (WP_076757795.1 and WP_076759582.1) or (WP_076759582.1 and WP_076759701.1) | -
5'-deoxyadenosine nuclosidase | 5'-Deoxyadenosine + H2O -> 5'-deoxyribose + Adenine | cytosol | - | - | -
Ferrochelatase | Fe2+ + Protoporphyrin -> 2 H+ + Protoheme | cytosol | 4.99.1.1 | WP_084186693.1 | -
Phosphopantothenoylcysteine decarboxylase | N-((R)-4-Phosphopantothenoyl)-L-cysteine + H+ -> CO2 + Pantetheine 4'-phosphate | cytosol | 4.1.1.36 | WP_076756555.1 | -
Pantetheine-phosphate adenylyltransferase | ATP + H+ + Pantetheine 4'-phosphate -> Dephospho-CoA + Diphosphate | cytosol | 2.7.7.3 | WP_076756604.1 | -
Dephospho-CoA kinase | ATP + Dephospho-CoA -> ADP + CoA + H+ | cytosol | 2.7.1.24 | WP_076758140.1 or WP_076759457.1 | -
O-succinylbenzoate-CoA synthase | 2-Succinyl-6-hydroxy-2,4-cyclohexadiene-1-carboxylate -> H2O + O-Succinylbenzoate | cytosol | 4.2.1.113 | WP_076757494.1 | -
O-succinylbenzoate-CoA ligase | ATP + CoA + O-Succinylbenzoate -> AMP + Diphosphate + O-Succinylbenzoyl-CoA | cytosol | 6.2.1.26 | WP_076758313.1 | -
Naphthoate synthase | O-Succinylbenzoyl-CoA -> CoA + 1,4-Dihydroxy-2-naphthoate | cytosol | 4.1.3.36 | WP_076758315.1 | -
Coproporphyrinogen oxidase (O2 required) | Coproporphyrinogen III + 2 H+ + O2 -> 2 CO2 + 2 H2O + Protoporphyrinogen IX | cytosol | 1.3.3.3 | WP_076757767.1 or WP_076759761.1 | -
Protoporphyrinogen oxidase (aerobic) | 1.5 O2 + Protoporphyrinogen IX -> 3 H2O + Protoporphyrin | cytosol | 1.3.3.4 | WP_076756792.1 or WP_076757004.1 | -
Glutamate-1-semialdehyde aminotransferase | L-Glutamate 1-semialdehyde <-> 5-Amino-4-oxopentanoate | cytosol | 5.4.3.8 | WP_076757894.1 or WP_076760109.1 | -
Porphobilinogen synthase | 2 5-Amino-4-oxopentanoate -> H+ + 2 H2O + Porphobilinogen | cytosol | 4.2.1.24 | WP_076757896.1 | -
Hydroxymethylbilane synthase | H2O + 4 Porphobilinogen -> Hydroxymethylbilane + 4 Ammonium | cytosol | 4.3.1.8 | WP_076757899.1 | -
Uroporphyrinogen-III synthase | Hydroxymethylbilane -> H2O + Uroporphyrinogen III | cytosol | 4.2.1.75 | WP_076757898.1 | -
Uroporphyrinogen decarboxylase (uroporphyrinogen III) | 4 H+ + Uroporphyrinogen III -> 4 CO2 + Coproporphyrinogen III | cytosol | 4.1.1.37 | WP_076759405.1 | -
Glutamyl-tRNA reductase | L-Glutamyl-tRNA(Glu) + H+ + NADPH -> L-Glutamate 1-semialdehyde + NADP+ + TRNA (Glu) | cytosol | 1.2.1.70 | WP_076757903.1 | -
Glutamyl-tRNA synthetase | ATP + L-Glutamate + TRNA (Glu) -> AMP + L-Glutamyl-tRNA(Glu) + Diphosphate | cytosol | 6.1.1.24 | WP_076758773.1 | -
Hypothetical enyme | H2O + Pyridoxamine 5'-phosphate -> Phosphate + Pyridoxamine | cytosol | 3.1.3.74 | WP_076759688.1 | -
Pyridoxamine kinase | ATP + Pyridoxamine -> ADP + H+ + Pyridoxamine 5'-phosphate | cytosol | 2.7.1.35 | - | -
Pyridoxine 5-phosphate phosphatase | H2O + Pyridoxine 5'-phosphate -> Phosphate + Pyridoxine | cytosol | 3.1.3.74 | WP_076756714.1 or WP_076759688.1 | -
Pyridoxine kinase | ATP + Pyridoxine -> ADP + H+ + Pyridoxine 5'-phosphate | cytosol | 2.7.1.35 | - | -
Pyridoxal kinase | ATP + Pyridoxal -> ADP + H+ + Pyridoxal 5'-phosphate | cytosol | 2.7.1.35 | - | -
Pyridoxal 5-phosphate phosphatase | H2O + Pyridoxal 5'-phosphate -> Phosphate + Pyridoxal | cytosol | 3.1.3.74 | WP_076756714.1 or WP_076759688.1 | -

Subsystem: Cofactor and Prosthetic Group Biosynthesis